# Protein modification > phosphorylation > protein aspartate phosphatase superfamily > phosphatase (EYA)

Organism: Allium sativum
Source: MapMan bin assignment (PLAZA 5.0)

Genes assigned to this bin (1):
- Asa4G03340

Identifier: 18.4.26.2
Parent bin: Protein modification > phosphorylation > protein aspartate phosphatase superfamily
